acetylene degradation in Roseitalea porphyridii
Subsystem of Roseitalea-porphyridii (paromita98/RECONSTRUCTION-OF-GENOME-SCALE-METABOLIC-MODEL), a genome-scale metabolic model of Roseitalea porphyridii. It holds 22 reactions and 3 genes.

1. ATP:acetate phosphotransferase (rxn00225_c0), EC 2.7.2.15, 2.7.2.1
   ATP + Acetate <-> ADP + Acetylphosphate  (cytosol)
   Genes: NZ_CP036532_1_2401420_2402550

2. acetyl-CoA:phosphate acetyltransferase (rxn00173_c0), EC 2.3.1.8
   Phosphate + Acetyl-CoA <-> CoA + Acetylphosphate  (cytosol)

3. Ethanol:NAD+ oxidoreductase (rxn00543_c0), EC 1.1.1.1
   NAD + Ethanol <-> H+ + NADH + Acetaldehyde  (cytosol)
   Genes: NZ_CP036532_1_1157772_1158878

4. acetaldehyde:NAD+ oxidoreductase (CoA-acetylating) (rxn00171_c0), EC 1.2.1.10
   NAD + CoA + Acetaldehyde <-> H+ + NADH + Acetyl-CoA  (cytosol)

5. Glycerol:NAD+ oxidoreductase (rxn00763_c0), EC 1.1.1.1
   NAD + Glycerol <-> H+ + NADH + D-Glyceraldehyde  (cytosol)
   Genes: NZ_CP036532_1_1157772_1158878

6. butanal:NAD+ oxidoreductase (CoA-acylating) (rxn00869_c0), EC 1.2.1.10
   NAD + CoA + Butanal <-> H+ + NADH + Butyryl-CoA  (cytosol)

7. Retinol:NAD+ oxidoreductase (rxn01530_c0), EC 1.1.1.105
   NAD + Retinol <-> H+ + NADH + Retinal  (cytosol)
   Genes: NZ_CP036532_1_1157772_1158878 or NZ_CP036532_1_3197642_3196818

8. Propane-1,3-diol:NAD+ 1-oxidoreductase (rxn01710_c0), EC 1.1.1.1
   H+ + NADH + Propanal <-> NAD + Optal  (cytosol)
   Genes: NZ_CP036532_1_1157772_1158878

9. Phenylethylalcohol:NAD+ oxidoreductase (rxn01902_c0), EC 1.1.1.1
   NAD + 2-phenylethanol <-> H+ + NADH + alpha-Tolualdehyde  (cytosol)
   Genes: NZ_CP036532_1_1157772_1158878

10. 4-Hydroxyphenylethanol:NAD+ oxidoreductase (rxn02996_c0), EC 1.1.1.1
   NAD + Tyrosol <-> H+ + NADH + 4-Hydroxyphenylacetaldehyde  (cytosol)
   Genes: NZ_CP036532_1_1157772_1158878

11. rxn03282 (rxn03282_c0), EC 1.1.1.1
   NAD + 5beta-Cholestane-3alpha,7alpha,26-triol <-> H+ + NADH + 3alpha,7alpha-Dihydroxy-5beta-cholestan-26-al  (cytosol)
   Genes: NZ_CP036532_1_1157772_1158878

12. 3,4-Dihydroxyphenylethyleneglycol:NAD+ oxidoreductase (rxn03333_c0), EC 1.1.1.1
   NAD + 3,4-Dihydroxyphenylethyleneglycol <-> H+ + NADH + 3,4-Dihydroxymandelaldehyde  (cytosol)
   Genes: NZ_CP036532_1_1157772_1158878

13. acetaldehyde hydro-lyase (rxn03681_c0), EC 4.2.1.112
   H2O + Ethyne -> Acetaldehyde  (cytosol)

14. 3-Methylbutanol:NAD(P) oxidoreductase (rxn03955_c0), EC 1.1.1.1
   NAD + Isoamyl alcohol <-> H+ + NADH + 3-Methylbutanal  (cytosol)
   Genes: NZ_CP036532_1_1157772_1158878

15. 1-hydroxymethylnaphthalene:NAD+ oxidoreductase (rxn04726_c0), EC 1.1.1.1
   NAD + 1-Naphthalenemethanol <-> H+ + NADH + 1-Naphthaldehyde  (cytosol)
   Genes: NZ_CP036532_1_1157772_1158878

16. (2-naphthyl)methanol:NAD+ oxidoreductase (rxn04736_c0), EC 1.1.1.1
   NAD + (2-Naphthyl)methanol <-> H+ + NADH + 2-Naphthaldehyde  (cytosol)
   Genes: NZ_CP036532_1_1157772_1158878

17. Trichloroethanol:NAD+ oxidoreductase (rxn04908_c0), EC 1.1.1.1
   H+ + NADH + Chloral hydrate -> H2O + NAD + Trichloroethanol  (cytosol)
   Genes: NZ_CP036532_1_1157772_1158878

18. alcophosphamide:NAD+ oxidoreductase (rxn11809_c0), EC 1.1.1.1
   H+ + NADH + Aldophosphamide <-> NAD + Alcophosphamide  (cytosol)
   Genes: NZ_CP036532_1_1157772_1158878

19. 2-phenyl-1,3-propanediol monocarbamate:NAD+ oxidoreductase (rxn11834_c0), EC 1.1.1.1
   NAD + 2-Phenyl-1,3-propanediol monocarbamate <-> H+ + NADH + 3-Carbamoyl-2-phenylpropionaldehyde  (cytosol)
   Genes: NZ_CP036532_1_1157772_1158878

20. 4-hydroxy-5-phenyltetrahydro-1,3-oxazin-2-one:NAD+ oxidoreductase (rxn11838_c0), EC 1.1.1.1
   NAD + 4-Hydroxy-5-phenyltetrahydro-1,3-oxazin-2-one <-> H+ + NADH + 5-Phenyl-1,3-oxazinane-2,4-dione  (cytosol)
   Genes: NZ_CP036532_1_1157772_1158878

21. trans-3-Chloro-2-propene-1-ol:NAD+ oxidoreductase (rxn14054_c0), EC 1.1.1.1
   NAD + trans-3-Chloro-2-propene-1-ol <-> H+ + NADH + 3-Chloroallyl aldehyde  (cytosol)
   Genes: NZ_CP036532_1_1157772_1158878

22. cis-3-Chloro-2-propene-1-ol:NAD+ oxidoreductase (rxn14089_c0), EC 1.1.1.1
   NAD + cis-3-Chloro-2-propene-1-ol <-> H+ + NADH + cis-3-Chloroallyl aldehyde  (cytosol)
   Genes: NZ_CP036532_1_1157772_1158878